# RNA polymerase - Anaerostipes hadrus
KEGG pathway bprl03020
Organism: Anaerostipes hadrus (Prokaryotes > Bacteria > Clostridia > Anaerostipes)
The steps and any description are KEGG's general ones. This genome's genes are matched to them by orthology.
Class: Genetic Information Processing > Transcription

[Genes]
- CL2_21700: DNA-directed RNA polymerase subunit beta [K03043; EC 2.7.7.6]
- CL2_21710: DNA-directed RNA polymerase subunit beta' [K03046; EC 2.7.7.6]
- CL2_06350: DNA-directed RNA polymerase subunit alpha [K03040; EC 2.7.7.6]
- CL2_30600: DNA-directed RNA polymerase, omega subunit [K03060; EC 2.7.7.6]
- CL2_17900: hypothetical protein [K03048]
